# Thiamine metabolism - Caldibacillus thermoamylovorans
KEGG pathway bthv00730
Organism: Caldibacillus thermoamylovorans (Prokaryotes > Bacteria > Bacilli > Caldibacillus)
Derived from the reference map by orthology, which does not show that the pathway is active here.
Class: Metabolism > Metabolism of cofactors and vitamins

[Thiamine salvage pathway, HMP/HET => TMP (module M00899, complete in this genome)]
Step 1: 5-(2-Hydroxyethyl)-4-methylthiazole => 4-Methyl-5-(2-phosphooxyethyl)thiazole. ATP + 5-(2-Hydroxyethyl)-4-methylthiazole <=> ADP + 4-Methyl-5-(2-phosphooxyethyl)thiazole (R04448, EC 2.7.1.50). Catalysed by hydroxyethylthiazole kinase: CQJ30_02190.
Step 2: New starting compound: 4-Amino-5-hydroxymethyl-2-methylpyrimidine => 4-Amino-2-methyl-5-(phosphooxymethyl)pyrimidine. ATP + 4-Amino-5-hydroxymethyl-2-methylpyrimidine <=> ADP + 4-Amino-2-methyl-5-(phosphooxymethyl)pyrimidine (R03471, EC 2.7.1.49). Catalysed by hydroxymethylpyrimidine/phosphomethylpyrimidine kinase: thiD (CQJ30_02195).
Step 3: 4-Amino-2-methyl-5-(phosphooxymethyl)pyrimidine => 4-Amino-5-hydroxymethyl-2-methylpyrimidine diphosphate. ATP + 4-Amino-2-methyl-5-(phosphooxymethyl)pyrimidine <=> ADP + 4-Amino-5-hydroxymethyl-2-methylpyrimidine diphosphate (R04509, EC 2.7.4.7). Catalysed by hydroxymethylpyrimidine/phosphomethylpyrimidine kinase: thiD.
Step 4: 4-Amino-5-hydroxymethyl-2-methylpyrimidine diphosphate + 4-Methyl-5-(2-phosphooxyethyl)thiazole => Thiamin monophosphate. 4-Amino-5-hydroxymethyl-2-methylpyrimidine diphosphate + 4-Methyl-5-(2-phosphooxyethyl)thiazole <=> Diphosphate + Thiamin monophosphate (R03223, EC 2.5.1.3). Catalysed by thiamine-phosphate pyrophosphorylase: thiE (CQJ30_02185).

[Further reactions]
- Adenylyl-[sulfur-carrier protein] => Thiocarboxy-[sulfur-carrier protein]. [Enzyme]-S-sulfanylcysteine + Adenylyl-[sulfur-carrier protein] + Reduced acceptor <=> AMP + Thiocarboxy-[sulfur-carrier protein] + [Enzyme]-cysteine + Acceptor (R07461, EC 2.8.1.4). Catalysed by tRNA uracil 4-sulfurtransferase: CQJ30_13725.
- 4-Amino-5-hydroxymethyl-2-methylpyrimidine diphosphate + 2-(2-Carboxy-4-methylthiazol-5-yl)ethyl phosphate => Thiamin monophosphate. 4-Amino-5-hydroxymethyl-2-methylpyrimidine diphosphate + 2-(2-Carboxy-4-methylthiazol-5-yl)ethyl phosphate <=> Thiamin monophosphate + Diphosphate + CO2 (R10712, EC 2.5.1.3). Catalysed by thiamine-phosphate pyrophosphorylase: thiE.
- Thiamin monophosphate => Thiamine. Thiamin monophosphate + H2O <=> Thiamine + Orthophosphate (R02135, EC 3.1.3.100). Catalysed by ribosome biogenesis GTPase / thiamine phosphate phosphatase: rsgA (CQJ30_08025).
- Thiamine => Thiamin diphosphate. ATP + Thiamine <=> AMP + Thiamin diphosphate (R00619, EC 2.7.6.2). Catalysed by thiamine pyrophosphokinase: CQJ30_08035.
- Thiamin diphosphate => Thiamin monophosphate. Thiamin diphosphate + H2O <=> Thiamin monophosphate + Orthophosphate (R00615, EC 3.6.1.-). Catalysed by ribosome biogenesis GTPase / thiamine phosphate phosphatase: rsgA.
- Thiamin diphosphate => Thiamin triphosphate. Thiamin diphosphate + ADP <=> Thiamin triphosphate + AMP (R11319, EC 2.7.4.3). Catalysed by adenylate kinase: CQJ30_00805.
- Thiamine => 4-Amino-5-hydroxymethyl-2-methylpyrimidine + 5-(2-Hydroxyethyl)-4-methylthiazole. Thiamine + H2O <=> 4-Amino-5-hydroxymethyl-2-methylpyrimidine + 5-(2-Hydroxyethyl)-4-methylthiazole + H+ (R02133, EC 3.5.99.2). Catalysed by thiaminase (transcriptional activator TenA): tenA (CQJ30_02205).
- 4-Amino-5-aminomethyl-2-methylpyrimidine => 4-Amino-5-hydroxymethyl-2-methylpyrimidine. 4-Amino-5-aminomethyl-2-methylpyrimidine + H2O <=> 4-Amino-5-hydroxymethyl-2-methylpyrimidine + Ammonia (R09993, EC 3.5.99.2). Catalysed by thiaminase (transcriptional activator TenA): tenA.
- D-Glyceraldehyde 3-phosphate + Pyruvate => 1-Deoxy-D-xylulose 5-phosphate. Pyruvate + D-Glyceraldehyde 3-phosphate <=> 1-Deoxy-D-xylulose 5-phosphate + CO2 (R05636, EC 2.2.1.7). Catalysed by 1-deoxy-D-xylulose-5-phosphate synthase: CQJ30_12000.
- [Enzyme]-cysteine + L-Cysteine => [Enzyme]-S-sulfanylcysteine. [Enzyme]-cysteine + L-Cysteine <=> [Enzyme]-S-sulfanylcysteine + L-Alanine (R07460, EC 2.8.1.7). Catalysed by cysteine desulfurase: CQJ30_16785, CQJ30_12745, CQJ30_13730.

[Modules complete in this genome]
- Thiamine salvage pathway, HMP/HET => TMP (M00899)
